Lysine metabolism in Sphingomonas mali NBRC 15500
Subsystem of EMBL GEMs Sphingomonas mali NBRC 15500, a genome-scale metabolic model of Sphingomonas mali NBRC 15500. It holds 6 reactions and 8 genes.
The model file names no subsystems; reactions are grouped by the subsystem or pathway that their identifiers have in BiGG, VMH, KEGG or MetaCyc, so a group may be only a fragment of its pathway.

- L-Lysine + O2 → CO2 + H+ + H2O + 5-Aminopentanamide in the cytosol. Lysine oxygenase (EC 1.13.12.2), encoded by WP_066824767.1.
- H2O + 5-Aminopentanamide → 5-Aminopentanoate + Ammonia in the cytosol. APENTAMAH (EC 3.5.1.30), no gene assigned.
- 2-Oxoglutarate + 5-Aminopentanoate ⇌ L-Glutamate + 5-Oxopentanoate in the cytosol. 5-aminopentanoate:2-oxoglutarate aminotransferase (EC 2.6.1.48), no gene assigned.
- H2O + NAD+ + 5-Oxopentanoate → 2 H+ + NADH + Glutarate in the cytosol. Glutarate-semialdehyde:NAD+ oxidoreductase (EC 1.2.1.20), encoded by WP_066817217.1 or WP_066818934.1 or WP_066822946.1 or WP_066827508.1 or WP_084249964.1.
- ATP + CoA + Glutarate → ADP + Phosphate + Glutaryl-CoA in the cytosol. Glutaryl-CoA synthetase (EC 6.2.1.6), encoded by WP_066825658.1.
- FAD + H+ + Glutaryl-CoA → Crotonoyl-CoA + CO2 + FADH2 in the cytosol. Glutaryl-CoA dehydrogenase (citosol) (EC 1.3.99.7), encoded by WP_066816325.1.

Genes: WP_066825658.1, WP_066816325.1, WP_066824767.1, WP_066817217.1, WP_066818934.1, WP_066822946.1, WP_066827508.1, WP_084249964.1